LPS core biosynthesis in Photorhabdus thracensis

Class: Bacterial outer membrane biogenesis. Proteins placed by automatic annotation (unreviewed entries).

Member: ADP-glyceromanno-heptose 6-epimerase (EC 5.1.3.20). Genes: rfaD (VY86_07750, A0A0F7LN52)
  ADP-D-glycero-beta-D-manno-heptose = ADP-L-glycero-beta-D-manno-heptose [RHEA:17577]
Member: D-glycero-beta-D-manno-heptose-7-phosphate kinase (EC 2.7.1.167); D-glycero-beta-D-manno-heptose 1-phosphate adenylyltransferase (EC 2.7.7.70). Genes: hldE (VY86_13565, A0A0F7LQV1)
  D-glycero-beta-D-manno-heptose 7-phosphate + ATP = D-glycero-beta-D-manno-heptose 1,7-bisphosphate + ADP + H(+) [RHEA:27473]
  D-glycero-beta-D-manno-heptose 1-phosphate + ATP + H(+) = ADP-D-glycero-beta-D-manno-heptose + diphosphate [RHEA:27465]
Member: lipid IVA 3-deoxy-D-manno-octulosonic acid transferase (EC 2.4.99.12); (Kdo)-lipid IVA 3-deoxy-D-manno-octulosonic acid transferase (EC 2.4.99.13). Genes: VY86_07795 (A0A0F7LN57)
  lipid IVA (E. coli) + CMP-3-deoxy-beta-D-manno-octulosonate = alpha-Kdo-(2->6)-lipid IVA (E. coli) + CMP + H(+) [RHEA:28066]
  alpha-Kdo-(2->6)-lipid IVA (E. coli) + CMP-3-deoxy-beta-D-manno-octulosonate = alpha-Kdo-(2->4)-alpha-Kdo-(2->6)-lipid IVA (E. coli) + CMP + H(+) [RHEA:28062]
